Glycerophospholipid metabolism in Nostoc cycadae WK-1

Class: Membrane lipid metabolism. Proteins placed by automatic annotation (unreviewed entries).

Member: glycerol-3-phosphate dehydrogenase [NAD(P)(+)] (EC 1.1.1.94); glycerol-3-phosphate dehydrogenase (NAD(+)) (EC 1.1.1.8). Genes: gpsA (NCWK1_3953, A0A2H6LLV1)
  sn-glycerol 3-phosphate + NAD(+) = dihydroxyacetone phosphate + NADH + H(+) [RHEA:11092]
  sn-glycerol 3-phosphate + NADP(+) = dihydroxyacetone phosphate + NADPH + H(+) [RHEA:11096]
